A KEGG organism pathway
Organism: Styela clava (leathery sea squirt) (Eukaryotes > Animals > other Chordates > Tunicates)
Derived from the reference map by orthology, which does not show that the pathway is active here.

Interactions and regulation (reference wiring, genes placed by orthology)
120342216 [FNG]/120344217 [FNG] activates and inhibits 120345158 [NOTCH1].
120345158 [NOTCH1] activates 120331836 [DTX]/120334020 [DTX]/120339565 [DTX].
120345158 [NOTCH1] is linked to 120340802 [RBPSUH]/120347920 [RBPSUH] via Notch intracellular domain.
120340802 [RBPSUH]/120347920 [RBPSUH] induces expression of 120328154 [HES1]/120328854 [HES1] and 120337335 [HEY].
120340802 [RBPSUH]/120347920 [RBPSUH] binds 120348308 [SNW1].
120326021 [DLL] activates 120345158 [NOTCH1].
120332865 [ADAM17] activates 120345158 [NOTCH1].
120338677 [NUMBL] inhibits 120345158 [NOTCH1].
The complex of 120329294 [APH1] + 120331823 [PSEN1]/120336598 [PSEN1] + 120339343 [NCSTN] activates 120345158 [NOTCH1].
120332138 [EP300]/120328601 [PCAF] activates 120340802 [RBPSUH]/120347920 [RBPSUH].
120328516 [DVL] inhibits 120345158 [NOTCH1].
120328686 [SPEN] inhibits 120340802 [RBPSUH]/120347920 [RBPSUH].
The complex of 120346333 [HDAC1_2] + 120335579 [CTBP] inhibits 120340802 [RBPSUH]/120347920 [RBPSUH].
120328154 [HES1]/120328854 [HES1] inhibits 120340802 [RBPSUH]/120347920 [RBPSUH].
The complex of 120346333 [HDAC1_2] + 120345280 [GRO]/120346225 [GRO] inhibits 120340802 [RBPSUH]/120347920 [RBPSUH].
The complex of 120346333 [HDAC1_2] + 120338807 [CIR] inhibits 120340802 [RBPSUH]/120347920 [RBPSUH].
120325881 [ATXN1] inhibits 120340802 [RBPSUH]/120347920 [RBPSUH].

Genes
120326021: delta-like protein B [K06051]
120342216: beta-1,3-N-acetylglucosaminyltransferase lunatic fringe-like [K05948; EC 2.4.1.222]
120344217: beta-1,3-N-acetylglucosaminyltransferase radical fringe-like [K05948; EC 2.4.1.222]
120345158: neurogenic locus notch homolog protein 1-like [K02599]
120340802: suppressor of hairless homolog [K06053]
120347920: recombining binding protein suppressor of hairless-like [K06053]
120328154: uncharacterized protein LOC120328154 [K06054]
120328854: enhancer of split mbeta protein-like [K06054]
120337335: hairy/enhancer-of-split related with YRPW motif protein 1-like [K09091]
120328516: segment polarity protein dishevelled homolog DVL-3-like isoform X1 [K02353]
120338677: protein numb homolog isoform X1 [K06057]
120331836: uncharacterized protein LOC120331836 [K06058; EC 2.3.2.27]
120334020: uncharacterized protein LOC120334020 isoform X1 [K06058; EC 2.3.2.27]
120339565: probable E3 ubiquitin-protein ligase DTX2 isoform X1 [K06058; EC 2.3.2.27]
120332865: ADAM 17-like protease [K06059; EC 3.4.24.86]
120331823: presenilin-1-like [K04505; EC 3.4.23.-]
120336598: presenilin-1-like [K04505; EC 3.4.23.-]
120339343: nicastrin-like [K06171]
120329294: gamma-secretase subunit Aph-1b-like [K06172]
120332138: CREB-binding protein-like isoform X1 [K04498; EC 2.3.1.48]
120328601: LOW QUALITY PROTEIN: histone acetyltransferase KAT2A-like [K06062; EC 2.3.1.48]
120348308: SNW domain-containing protein 1-like [K06063]
120335579: C-terminal-binding protein 1-like [K04496; EC 1.1.1.428]
120345280: transducin-like enhancer protein 4 [K04497]
120346225: transducin-like enhancer protein 4 isoform X1 [K04497]
120338807: corepressor interacting with RBPJ 1-like [K06066]
120328686: serine-rich adhesin for platelets-like isoform X1 [K25100]
120346333: histone deacetylase 1-like [K06067; EC 3.5.1.98]
120325881: ataxin-1-like [K23616]
120346032: uncharacterized protein LOC120346032 [K28984]

The pathway described above: Notch signaling pathway - Styela clava (leathery sea squirt)
KEGG pathway sclv04330
Class: Environmental Information Processing > Signal transduction

The Notch signaling pathway is an evolutionarily conserved, intercellular signaling mechanism essential for proper embryonic development in all metazoan organisms in the Animal kingdom. The Notch proteins (Notch1-Notch4 in vertebrates) are single-pass receptors that are activated by the Delta (or Delta-like) and Jagged/Serrate families of membrane-bound ligands. They are transported to the plasma membrane as cleaved, but otherwise intact polypeptides. Interaction with ligand leads to two additional proteolytic cleavages that liberate the Notch intracellular domain (NICD) from the plasma membrane. The NICD translocates to the nucleus, where it forms a complex with the DNA binding protein CSL, displacing a histone deacetylase (HDAc)-co-repressor (CoR) complex from CSL. Components of an activation complex, such as MAML1 and histone acetyltransferases (HATs), are recruited to the NICD-CSL complex, leading to the transcriptional activation of Notch target genes.
